Organism: Salvia bowleyana
Source: MapMan bin assignment (PLAZA 5.0)

Genes assigned to this bin (1):
- SalBow2G2458

MapMan bin: Vesicle trafficking > post-Golgi trafficking > vesicle tethering > RAB5-RAB7-dependent pathway > RAB5 plant-specific effector (PUF2)
Identifier: 22.3.4.5.4
Parent bin: Vesicle trafficking > post-Golgi trafficking > vesicle tethering > RAB5-RAB7-dependent pathway
